Gut microbiome atlas model msp_1100: Pyruvate metabolism
Organism: unclassified Clostridiales 5 (metagenomic species pangenome msp_1100)
9 reactions.
The model file names no subsystems; reactions are grouped by the subsystem or pathway that their identifiers have in BiGG, VMH, KEGG or MetaCyc, so a group may be only a fragment of its pathway.

1. (S)-Lactate:ferricytochrome-c 2-oxidoreductase, EC 1.1.2.3
   2 Cytochrome c3+ + L-Lactate => Pyruvate + 2 H+ + 2 Cytochrome c2+  (cytosol)

2. Acetyl-CoA:formate C-acetyltransferase, EC 2.3.1.54
   CoA + Pyruvate => Acetyl-CoA + Formate  (cytosol)

3. Acetyl-CoA hydrolase, EC 3.1.2.1
   H2O + Acetyl-CoA => CoA + Acetate + H+  (cytosol)

4. (S)-Malate:NADP+ oxidoreductase(oxaloacetate-decarboxylating), EC 1.1.1.38, 1.1.1.39, 1.1.1.40, 4.1.1.3
   NAD + L-Malate <=> NADH + CO2 + Pyruvate  (cytosol)

5. (S)-Malate:NADP+ oxidoreductase(oxaloacetate-decarboxylating), EC 1.1.1.38, 1.1.1.39, 1.1.1.40, 4.1.1.3
   NADP + L-Malate <=> NADPH + CO2 + Pyruvate  (cytosol)

6. (R)-Lactate:NAD+ oxidoreductase, EC 1.1.1.28
   NADH + Pyruvate + H+ => NAD + D-Lactate  (cytosol)

7. S-(2-Hydroxyacyl)glutathione hydrolase, EC 3.1.2.6
   H2O + (R)-S-Lactoylglutathione => GSH + H+ + D-Lactate  (cytosol)

8. NTP:pyruvate O2-phosphotransferase, EC 2.7.1.40
   Phosphoenolpyruvate + NDP => Pyruvate + NTP  (cytosol)

9. (R)-S-Lactoylglutathione methylglyoxal-lyase (isomerizing), EC 4.4.1.5
   (R)-S-Lactoylglutathione => GSH + 2-Oxopropanal  (cytosol)